Pathway: Arachidonic acid metabolism - Pseudoalteromonas luteoviolacea
KEGG pathway plz00590
Organism: Pseudoalteromonas luteoviolacea (Prokaryotes > Bacteria > other Gammaproteobacteria > Pseudoalteromonas)
Derived from the reference map by orthology, which does not show that the pathway is active here.
Class: Metabolism > Lipid metabolism

[Reactions]
Phosphatidylcholine <=> Arachidonate. Phosphatidylcholine + H2O <=> 1-Acyl-sn-glycero-3-phosphocholine + Arachidonate (R01317, EC 3.1.1.4). Catalysed by phospholipase A1/A2: S4054249_19640.
Leukotriene A4 => Leukotriene B4. Leukotriene A4 + H2O <=> Leukotriene B4 (R03057, EC 3.3.2.6). Catalysed by leukotriene-A4 hydrolase: S4054249_00605.
